Organism: Oryza sativa Japonica Group. Proteins placed by automatic annotation (unreviewed entries).

Member: magnesium-protoporphyrin IX monomethyl ester (oxidative) cyclase (EC 1.14.13.81). Genes: Os01g0279100 (Q9SDJ2)
  Mg-protoporphyrin IX 13-monomethyl ester + 3 NADPH + 3 O2 + 2 H(+) = 3,8-divinyl protochlorophyllide a + 3 NADP(+) + 5 H2O [RHEA:33235]
Other members. Genes: ZIP1 (B7EG87)

Pathway: chlorophyll biosynthesis (light-independent) (porphyrin-containing compound metabolism) in Oryza sativa Japonica Group.
